One subsystem of ecModel (Yeast-Species-GEMs, ec_Eremothecium_sinecaudum_GEM), a genome-scale metabolic model of Eremothecium sinecaudum: 226 reactions and 20 genes (part 2 of 2).

- H2O + 1-phosphatidyl-1D-myo-inositol 3,5-bisphosphate (1-18:1, 2-18:1) => phosphate + 1-phosphatidyl-1D-myo-inositol 3-phosphate (1-18:1, 2-18:1) in the cell envelope. PI 3,5-P2 phosphatase (1-18:1, 2-18:1), cell envelope (EC 3.1.3.-, 3.1.3.36), encoded by AW171_hschr31547 or INP53.
- H2O + 1-phosphatidyl-1D-myo-inositol 3-phosphate (1-18:1, 2-18:1) => 1-phosphatidyl-1D-myo-inositol (1-18:1, 2-18:1) + phosphate in the cell envelope. PI 3-P phosphatase (1-18:1, 2-18:1), cell envelope (EC 3.1.3.-, 3.1.3.36), encoded by AW171_hschr31547 or INP53.
- ATP + 1-phosphatidyl-1D-myo-inositol (1-18:1, 2-18:1) => H+ + ADP + 1-phosphatidyl-1D-myo-inositol 4-phosphate (1-18:1, 2-18:1) in the cell envelope. phosphatidylinositol 4-kinase (1-18:1, 2-18:1), cell envelope (EC 2.7.1.67), encoded by LSB6 or STT4.
- ATP + 1-phosphatidyl-1D-myo-inositol 4-phosphate (1-18:1, 2-18:1) => H+ + ADP + 1-phosphatidyl-1D-myo-inositol 4,5-bisphosphate (1-18:1, 2-18:1) in the cell envelope. PI 4-P 5-kinase (1-18:1, 2-18:1), cell envelope (EC 2.7.1.68), encoded by MSS4.
- 1-phosphatidyl-1D-myo-inositol 4,5-bisphosphate (1-18:1, 2-18:1) + H2O => 1-phosphatidyl-1D-myo-inositol 4-phosphate (1-18:1, 2-18:1) + phosphate in the cell envelope. PI 4,5-P2 phosphatase (1-18:1, 2-18:1), cell envelope (EC 3.1.3.-, 3.1.3.36), encoded by INP51 or AW171_hschr31547 or INP53.
- 1-phosphatidyl-1D-myo-inositol 4-phosphate (1-18:1, 2-18:1) + H2O => 1-phosphatidyl-1D-myo-inositol (1-18:1, 2-18:1) + phosphate in the cell envelope. PI 4-P phosphatase (1-18:1, 2-18:1), cell envelope (EC 3.1.3.-, 3.1.3.36), encoded by AW171_hschr31547 or INP53.
- H2O + 1-phosphatidyl-1D-myo-inositol 3,5-bisphosphate (1-16:0, 2-16:1) => phosphate + 1-phosphatidyl-1D-myo-inositol 3-phosphate (1-16:0, 2-16:1) in the cytoplasm. PI 3,5-P2 phosphatase (1-16:0, 2-16:1), cytoplasm (EC 3.1.3.-, 3.1.3.36), encoded by AW171_hschr31547 or INP53.
- H2O + 1-phosphatidyl-1D-myo-inositol 3-phosphate (1-16:0, 2-16:1) => phosphate + 1-phosphatidyl-1D-myo-inositol (1-16:0, 2-16:1) in the cytoplasm. PI 3-P phosphatase (1-16:0, 2-16:1), cytoplasm (EC 3.1.3.-, 3.1.3.36, 3.1.3.64), encoded by YMR1 or AW171_hschr31547 or INP53.
- H2O + 1-phosphatidyl-1D-myo-inositol 3,5-bisphosphate (1-16:1, 2-16:1) => phosphate + 1-phosphatidyl-1D-myo-inositol 3-phosphate (1-16:1, 2-16:1) in the cytoplasm. PI 3,5-P2 phosphatase (1-16:1, 2-16:1), cytoplasm (EC 3.1.3.-, 3.1.3.36), encoded by AW171_hschr31547 or INP53.
- H2O + 1-phosphatidyl-1D-myo-inositol 3-phosphate (1-16:1, 2-16:1) => phosphate + 1-phosphatidyl-1D-myo-inositol (1-16:1, 2-16:1) in the cytoplasm. PI 3-P phosphatase (1-16:1, 2-16:1), cytoplasm (EC 3.1.3.-, 3.1.3.36, 3.1.3.64), encoded by YMR1 or AW171_hschr31547 or INP53.
- H2O + 1-phosphatidyl-1D-myo-inositol 3,5-bisphosphate (1-18:0, 2-16:1) => phosphate + 1-phosphatidyl-1D-myo-inositol 3-phosphate (1-18:0, 2-16:1) in the cytoplasm. PI 3,5-P2 phosphatase (1-18:0, 2-16:1), cytoplasm (EC 3.1.3.-, 3.1.3.36), encoded by AW171_hschr31547 or INP53.
- H2O + 1-phosphatidyl-1D-myo-inositol 3-phosphate (1-18:0, 2-16:1) => phosphate + 1-phosphatidyl-1D-myo-inositol (1-18:0, 2-16:1) in the cytoplasm. PI 3-P phosphatase (1-18:0, 2-16:1), cytoplasm (EC 3.1.3.-, 3.1.3.36, 3.1.3.64), encoded by YMR1 or AW171_hschr31547 or INP53.
- H2O + 1-phosphatidyl-1D-myo-inositol 3,5-bisphosphate (1-18:1, 2-16:1) => phosphate + 1-phosphatidyl-1D-myo-inositol 3-phosphate (1-18:1, 2-16:1) in the cytoplasm. PI 3,5-P2 phosphatase (1-18:1, 2-16:1), cytoplasm (EC 3.1.3.-, 3.1.3.36), encoded by AW171_hschr31547 or INP53.
- H2O + 1-phosphatidyl-1D-myo-inositol 3-phosphate (1-18:1, 2-16:1) => phosphate + 1-phosphatidyl-1D-myo-inositol (1-18:1, 2-16:1) in the cytoplasm. PI 3-P phosphatase (1-18:1, 2-16:1), cytoplasm (EC 3.1.3.-, 3.1.3.36, 3.1.3.64), encoded by YMR1 or AW171_hschr31547 or INP53.
- H2O + 1-phosphatidyl-1D-myo-inositol 3,5-bisphosphate (1-16:0, 2-18:1) => phosphate + 1-phosphatidyl-1D-myo-inositol 3-phosphate (1-16:0, 2-18:1) in the cytoplasm. PI 3,5-P2 phosphatase (1-16:0, 2-18:1), cytoplasm (EC 3.1.3.-, 3.1.3.36), encoded by AW171_hschr31547 or INP53.
- H2O + 1-phosphatidyl-1D-myo-inositol 3-phosphate (1-16:0, 2-18:1) => phosphate + 1-phosphatidyl-1D-myo-inositol (1-16:0, 2-18:1) in the cytoplasm. PI 3-P phosphatase (1-16:0, 2-18:1), cytoplasm (EC 3.1.3.-, 3.1.3.36, 3.1.3.64), encoded by YMR1 or AW171_hschr31547 or INP53.
- H2O + 1-phosphatidyl-1D-myo-inositol 3,5-bisphosphate (1-16:1, 2-18:1) => phosphate + 1-phosphatidyl-1D-myo-inositol 3-phosphate (1-16:1, 2-18:1) in the cytoplasm. PI 3,5-P2 phosphatase (1-16:1, 2-18:1), cytoplasm (EC 3.1.3.-, 3.1.3.36), encoded by AW171_hschr31547 or INP53.
- H2O + 1-phosphatidyl-1D-myo-inositol 3-phosphate (1-16:1, 2-18:1) => phosphate + 1-phosphatidyl-1D-myo-inositol (1-16:1, 2-18:1) in the cytoplasm. PI 3-P phosphatase (1-16:1, 2-18:1), cytoplasm (EC 3.1.3.-, 3.1.3.36, 3.1.3.64), encoded by YMR1 or AW171_hschr31547 or INP53.
- H2O + 1-phosphatidyl-1D-myo-inositol 3,5-bisphosphate (1-18:0, 2-18:1) => phosphate + 1-phosphatidyl-1D-myo-inositol 3-phosphate (1-18:0, 2-18:1) in the cytoplasm. PI 3,5-P2 phosphatase (1-18:0, 2-18:1), cytoplasm (EC 3.1.3.-, 3.1.3.36), encoded by AW171_hschr31547 or INP53.
- H2O + 1-phosphatidyl-1D-myo-inositol 3-phosphate (1-18:0, 2-18:1) => phosphate + 1-phosphatidyl-1D-myo-inositol (1-18:0, 2-18:1) in the cytoplasm. PI 3-P phosphatase (1-18:0, 2-18:1), cytoplasm (EC 3.1.3.-, 3.1.3.36, 3.1.3.64), encoded by YMR1 or AW171_hschr31547 or INP53.
- H2O + 1-phosphatidyl-1D-myo-inositol 3,5-bisphosphate (1-18:1, 2-18:1) => phosphate + 1-phosphatidyl-1D-myo-inositol 3-phosphate (1-18:1, 2-18:1) in the cytoplasm. PI 3,5-P2 phosphatase (1-18:1, 2-18:1), cytoplasm (EC 3.1.3.-, 3.1.3.36), encoded by AW171_hschr31547 or INP53.
- H2O + 1-phosphatidyl-1D-myo-inositol 3-phosphate (1-18:1, 2-18:1) => phosphate + 1-phosphatidyl-1D-myo-inositol (1-18:1, 2-18:1) in the cytoplasm. PI 3-P phosphatase (1-18:1, 2-18:1), cytoplasm (EC 3.1.3.-, 3.1.3.36, 3.1.3.64), encoded by YMR1 or AW171_hschr31547 or INP53.
- H2O + 1-phosphatidyl-1D-myo-inositol 4,5-bisphosphate (1-16:0, 2-16:1) => phosphate + 1-phosphatidyl-1D-myo-inositol 4-phosphate (1-16:0, 2-16:1) in the cytoplasm. PI 4,5-P2 phosphatase (1-16:0, 2-16:1), cytoplasm (EC 3.1.3.-, 3.1.3.36), encoded by INP51 or AW171_hschr31547 or INP53.
- H2O + 1-phosphatidyl-1D-myo-inositol 4-phosphate (1-16:0, 2-16:1) => phosphate + 1-phosphatidyl-1D-myo-inositol (1-16:0, 2-16:1) in the cytoplasm. PI 4-P phosphatase (1-16:0, 2-16:1), cytoplasm (EC 3.1.3.-, 3.1.3.36), encoded by AW171_hschr31547 or INP53.
- H2O + 1-phosphatidyl-1D-myo-inositol 4,5-bisphosphate (1-16:1, 2-16:1) => phosphate + 1-phosphatidyl-1D-myo-inositol 4-phosphate (1-16:1, 2-16:1) in the cytoplasm. PI 4,5-P2 phosphatase (1-16:1, 2-16:1), cytoplasm (EC 3.1.3.-, 3.1.3.36), encoded by INP51 or AW171_hschr31547 or INP53.
- H2O + 1-phosphatidyl-1D-myo-inositol 4-phosphate (1-16:1, 2-16:1) => phosphate + 1-phosphatidyl-1D-myo-inositol (1-16:1, 2-16:1) in the cytoplasm. PI 4-P phosphatase (1-16:1, 2-16:1), cytoplasm (EC 3.1.3.-, 3.1.3.36), encoded by AW171_hschr31547 or INP53.
- H2O + 1-phosphatidyl-1D-myo-inositol 4,5-bisphosphate (1-18:0, 2-16:1) => phosphate + 1-phosphatidyl-1D-myo-inositol 4-phosphate (1-18:0, 2-16:1) in the cytoplasm. PI 4,5-P2 phosphatase (1-18:0, 2-16:1), cytoplasm (EC 3.1.3.-, 3.1.3.36), encoded by INP51 or AW171_hschr31547 or INP53.
- H2O + 1-phosphatidyl-1D-myo-inositol 4-phosphate (1-18:0, 2-16:1) => phosphate + 1-phosphatidyl-1D-myo-inositol (1-18:0, 2-16:1) in the cytoplasm. PI 4-P phosphatase (1-18:0, 2-16:1), cytoplasm (EC 3.1.3.-, 3.1.3.36), encoded by AW171_hschr31547 or INP53.
- H2O + 1-phosphatidyl-1D-myo-inositol 4,5-bisphosphate (1-18:1, 2-16:1) => phosphate + 1-phosphatidyl-1D-myo-inositol 4-phosphate (1-18:1, 2-16:1) in the cytoplasm. PI 4,5-P2 phosphatase (1-18:1, 2-16:1), cytoplasm (EC 3.1.3.-, 3.1.3.36), encoded by INP51 or AW171_hschr31547 or INP53.
- H2O + 1-phosphatidyl-1D-myo-inositol 4-phosphate (1-18:1, 2-16:1) => phosphate + 1-phosphatidyl-1D-myo-inositol (1-18:1, 2-16:1) in the cytoplasm. PI 4-P phosphatase (1-18:1, 2-16:1), cytoplasm (EC 3.1.3.-, 3.1.3.36), encoded by AW171_hschr31547 or INP53.
- H2O + 1-phosphatidyl-1D-myo-inositol 4,5-bisphosphate (1-16:0, 2-18:1) => phosphate + 1-phosphatidyl-1D-myo-inositol 4-phosphate (1-16:0, 2-18:1) in the cytoplasm. PI 4,5-P2 phosphatase (1-16:0, 2-18:1), cytoplasm (EC 3.1.3.-, 3.1.3.36), encoded by INP51 or AW171_hschr31547 or INP53.
- H2O + 1-phosphatidyl-1D-myo-inositol 4-phosphate (1-16:0, 2-18:1) => phosphate + 1-phosphatidyl-1D-myo-inositol (1-16:0, 2-18:1) in the cytoplasm. PI 4-P phosphatase (1-16:0, 2-18:1), cytoplasm (EC 3.1.3.-, 3.1.3.36), encoded by AW171_hschr31547 or INP53.
- H2O + 1-phosphatidyl-1D-myo-inositol 4,5-bisphosphate (1-16:1, 2-18:1) => phosphate + 1-phosphatidyl-1D-myo-inositol 4-phosphate (1-16:1, 2-18:1) in the cytoplasm. PI 4,5-P2 phosphatase (1-16:1, 2-18:1), cytoplasm (EC 3.1.3.-, 3.1.3.36), encoded by INP51 or AW171_hschr31547 or INP53.
- H2O + 1-phosphatidyl-1D-myo-inositol 4-phosphate (1-16:1, 2-18:1) => phosphate + 1-phosphatidyl-1D-myo-inositol (1-16:1, 2-18:1) in the cytoplasm. PI 4-P phosphatase (1-16:1, 2-18:1), cytoplasm (EC 3.1.3.-, 3.1.3.36), encoded by AW171_hschr31547 or INP53.
- H2O + 1-phosphatidyl-1D-myo-inositol 4,5-bisphosphate (1-18:0, 2-18:1) => phosphate + 1-phosphatidyl-1D-myo-inositol 4-phosphate (1-18:0, 2-18:1) in the cytoplasm. PI 4,5-P2 phosphatase (1-18:0, 2-18:1), cytoplasm (EC 3.1.3.-, 3.1.3.36), encoded by INP51 or AW171_hschr31547 or INP53.
- H2O + 1-phosphatidyl-1D-myo-inositol 4-phosphate (1-18:0, 2-18:1) => phosphate + 1-phosphatidyl-1D-myo-inositol (1-18:0, 2-18:1) in the cytoplasm. PI 4-P phosphatase (1-18:0, 2-18:1), cytoplasm (EC 3.1.3.-, 3.1.3.36), encoded by AW171_hschr31547 or INP53.
- H2O + 1-phosphatidyl-1D-myo-inositol 4,5-bisphosphate (1-18:1, 2-18:1) => phosphate + 1-phosphatidyl-1D-myo-inositol 4-phosphate (1-18:1, 2-18:1) in the cytoplasm. PI 4,5-P2 phosphatase (1-18:1, 2-18:1), cytoplasm (EC 3.1.3.-, 3.1.3.36), encoded by INP51 or AW171_hschr31547 or INP53.
- H2O + 1-phosphatidyl-1D-myo-inositol 4-phosphate (1-18:1, 2-18:1) => phosphate + 1-phosphatidyl-1D-myo-inositol (1-18:1, 2-18:1) in the cytoplasm. PI 4-P phosphatase (1-18:1, 2-18:1), cytoplasm (EC 3.1.3.-, 3.1.3.36), encoded by AW171_hschr31547 or INP53.
- H2O + 1-phosphatidyl-1D-myo-inositol 4,5-bisphosphate (1-16:0, 2-16:1) => phosphate + 1-phosphatidyl-1D-myo-inositol 4-phosphate (1-16:0, 2-16:1) in the endoplasmic reticulum membrane. PI 4,5-P2 phosphatase (1-16:0, 2-16:1), ER membrane (EC 3.1.3.36), encoded by INP54.
- H2O + 1-phosphatidyl-1D-myo-inositol 4-phosphate (1-16:0, 2-16:1) => phosphate + 1-phosphatidyl-1D-myo-inositol (1-16:0, 2-16:1) in the endoplasmic reticulum membrane. PI 4-P phosphatase (1-16:0, 2-16:1), ER membrane (EC 3.1.3.-), encoded by SAC1.
- H2O + 1-phosphatidyl-1D-myo-inositol 4,5-bisphosphate (1-16:1, 2-16:1) => phosphate + 1-phosphatidyl-1D-myo-inositol 4-phosphate (1-16:1, 2-16:1) in the endoplasmic reticulum membrane. PI 4,5-P2 phosphatase (1-16:1, 2-16:1), ER membrane (EC 3.1.3.36), encoded by INP54.
- H2O + 1-phosphatidyl-1D-myo-inositol 4-phosphate (1-16:1, 2-16:1) => phosphate + 1-phosphatidyl-1D-myo-inositol (1-16:1, 2-16:1) in the endoplasmic reticulum membrane. PI 4-P phosphatase (1-16:1, 2-16:1), ER membrane (EC 3.1.3.-), encoded by SAC1.
- H2O + 1-phosphatidyl-1D-myo-inositol 4,5-bisphosphate (1-18:0, 2-16:1) => phosphate + 1-phosphatidyl-1D-myo-inositol 4-phosphate (1-18:0, 2-16:1) in the endoplasmic reticulum membrane. PI 4,5-P2 phosphatase (1-18:0, 2-16:1), ER membrane (EC 3.1.3.36), encoded by INP54.
- H2O + 1-phosphatidyl-1D-myo-inositol 4-phosphate (1-18:0, 2-16:1) => phosphate + 1-phosphatidyl-1D-myo-inositol (1-18:0, 2-16:1) in the endoplasmic reticulum membrane. PI 4-P phosphatase (1-18:0, 2-16:1), ER membrane (EC 3.1.3.-), encoded by SAC1.
- H2O + 1-phosphatidyl-1D-myo-inositol 4,5-bisphosphate (1-18:1, 2-16:1) => phosphate + 1-phosphatidyl-1D-myo-inositol 4-phosphate (1-18:1, 2-16:1) in the endoplasmic reticulum membrane. PI 4,5-P2 phosphatase (1-18:1, 2-16:1), ER membrane (EC 3.1.3.36), encoded by INP54.
- H2O + 1-phosphatidyl-1D-myo-inositol 4-phosphate (1-18:1, 2-16:1) => phosphate + 1-phosphatidyl-1D-myo-inositol (1-18:1, 2-16:1) in the endoplasmic reticulum membrane. PI 4-P phosphatase (1-18:1, 2-16:1), ER membrane (EC 3.1.3.-), encoded by SAC1.
- H2O + 1-phosphatidyl-1D-myo-inositol 4,5-bisphosphate (1-16:0, 2-18:1) => phosphate + 1-phosphatidyl-1D-myo-inositol 4-phosphate (1-16:0, 2-18:1) in the endoplasmic reticulum membrane. PI 4,5-P2 phosphatase (1-16:0, 2-18:1), ER membrane (EC 3.1.3.36), encoded by INP54.
- H2O + 1-phosphatidyl-1D-myo-inositol 4-phosphate (1-16:0, 2-18:1) => phosphate + 1-phosphatidyl-1D-myo-inositol (1-16:0, 2-18:1) in the endoplasmic reticulum membrane. PI 4-P phosphatase (1-16:0, 2-18:1), ER membrane (EC 3.1.3.-), encoded by SAC1.
- H2O + 1-phosphatidyl-1D-myo-inositol 4,5-bisphosphate (1-16:1, 2-18:1) => phosphate + 1-phosphatidyl-1D-myo-inositol 4-phosphate (1-16:1, 2-18:1) in the endoplasmic reticulum membrane. PI 4,5-P2 phosphatase (1-16:1, 2-18:1), ER membrane (EC 3.1.3.36), encoded by INP54.
- H2O + 1-phosphatidyl-1D-myo-inositol 4-phosphate (1-16:1, 2-18:1) => phosphate + 1-phosphatidyl-1D-myo-inositol (1-16:1, 2-18:1) in the endoplasmic reticulum membrane. PI 4-P phosphatase (1-16:1, 2-18:1), ER membrane (EC 3.1.3.-), encoded by SAC1.
- H2O + 1-phosphatidyl-1D-myo-inositol 4,5-bisphosphate (1-18:0, 2-18:1) => phosphate + 1-phosphatidyl-1D-myo-inositol 4-phosphate (1-18:0, 2-18:1) in the endoplasmic reticulum membrane. PI 4,5-P2 phosphatase (1-18:0, 2-18:1), ER membrane (EC 3.1.3.36), encoded by INP54.
- H2O + 1-phosphatidyl-1D-myo-inositol 4-phosphate (1-18:0, 2-18:1) => phosphate + 1-phosphatidyl-1D-myo-inositol (1-18:0, 2-18:1) in the endoplasmic reticulum membrane. PI 4-P phosphatase (1-18:0, 2-18:1), ER membrane (EC 3.1.3.-), encoded by SAC1.
- H2O + 1-phosphatidyl-1D-myo-inositol 4,5-bisphosphate (1-18:1, 2-18:1) => phosphate + 1-phosphatidyl-1D-myo-inositol 4-phosphate (1-18:1, 2-18:1) in the endoplasmic reticulum membrane. PI 4,5-P2 phosphatase (1-18:1, 2-18:1), ER membrane (EC 3.1.3.36), encoded by INP54.
- H2O + 1-phosphatidyl-1D-myo-inositol 4-phosphate (1-18:1, 2-18:1) => phosphate + 1-phosphatidyl-1D-myo-inositol (1-18:1, 2-18:1) in the endoplasmic reticulum membrane. PI 4-P phosphatase (1-18:1, 2-18:1), ER membrane (EC 3.1.3.-), encoded by SAC1.
- 4-diphospho-1D-myo-inositol pentakisphosphate + ATP + 2 H+ + 7.8468e-07 prot_A0A109UZY6 => 4,5-bis(diphospho)-1D-myo-inositol tetrakisphosphate + ADP + H2O in the cytoplasm. 4PP-IP5 pyrophosphorylation to 4,5-PP2-IP4 (No1), encoded by KCS1.
- ATP + H+ + myo-inositol hexakisphosphate + 7.8468e-07 prot_A0A109UZY6 => 5-diphospho-1D-myo-inositol pentakisphosphate + ADP in the cytoplasm. 5-diphosphoinositol-1,2,3,4,6-pentakisphosphate synthase (No1), encoded by KCS1.
- 6-diphospho-1D-myo-inositol pentakisphosphate + ATP + 2 H+ + 7.8468e-07 prot_A0A109UZY6 => 5,6-bis(diphospho)-1D-myo-inositol tetrakisphosphate + ADP + H2O in the cytoplasm. 6PP-IP5 pyrophosphorylation to 5,6-PP2-IP4 (No1), encoded by KCS1.
- ATP + 5 H+ + myo-inositol 1,3,4,5,6-pentakisphosphate + 2 phosphate + 7.8468e-07 prot_A0A109UZY6 => 5,6-bis(diphospho)-1D-myo-inositol tetrakisphosphate + ADP + 2 H2O in the cytoplasm. diphosphoinositol-1,3,4,6-tetrakisphosphate synthase (No1), encoded by KCS1.
- ATP [nucleus] + H+ [nucleus] + myo-inositol 1,3,4,5,6-pentakisphosphate [nucleus] + 0.00037844 prot_A0A125RE28 [cytoplasm] => ADP [nucleus] + myo-inositol hexakisphosphate [nucleus]. inositol-1,3,4,5,6-pentakisphosphate 2-kinase (No1), encoded by IPK1.
- H2O + 1-phosphatidyl-1D-myo-inositol 4,5-bisphosphate (1-16:0, 2-16:1) + 3.2023e-07 prot_A0A0X8HRL3 => H+ + diglyceride (1-16:0, 2-16:1) + 1D-myo-inositol 1,4,5-trisphosphate in the cytoplasm. PI 4,5-P2 phospholipase C (1-16:0, 2-16:1), cytoplasm (No1), encoded by PLC1.
- H2O + 1-phosphatidyl-1D-myo-inositol 4,5-bisphosphate (1-16:1, 2-16:1) + 3.2023e-07 prot_A0A0X8HRL3 => H+ + 1D-myo-inositol 1,4,5-trisphosphate + diglyceride (1-16:1, 2-16:1) in the cytoplasm. PI 4,5-P2 phospholipase C (1-16:1, 2-16:1), cytoplasm (No1), encoded by PLC1.
- H2O + 1-phosphatidyl-1D-myo-inositol 4,5-bisphosphate (1-18:0, 2-16:1) + 3.2023e-07 prot_A0A0X8HRL3 => H+ + 1D-myo-inositol 1,4,5-trisphosphate + diglyceride (1-18:0, 2-16:1) in the cytoplasm. PI 4,5-P2 phospholipase C (1-18:0, 2-16:1), cytoplasm (No1), encoded by PLC1.
- H2O + 1-phosphatidyl-1D-myo-inositol 4,5-bisphosphate (1-18:1, 2-16:1) + 3.2023e-07 prot_A0A0X8HRL3 => H+ + 1D-myo-inositol 1,4,5-trisphosphate + diglyceride (1-18:1, 2-16:1) in the cytoplasm. PI 4,5-P2 phospholipase C (1-18:1, 2-16:1), cytoplasm (No1), encoded by PLC1.
- H2O + 1-phosphatidyl-1D-myo-inositol 4,5-bisphosphate (1-16:0, 2-18:1) + 3.2023e-07 prot_A0A0X8HRL3 => H+ + 1D-myo-inositol 1,4,5-trisphosphate + diglyceride (1-16:0, 2-18:1) in the cytoplasm. PI 4,5-P2 phospholipase C (1-16:0, 2-18:1), cytoplasm (No1), encoded by PLC1.
- H2O + 1-phosphatidyl-1D-myo-inositol 4,5-bisphosphate (1-16:1, 2-18:1) + 3.2023e-07 prot_A0A0X8HRL3 => H+ + 1D-myo-inositol 1,4,5-trisphosphate + diglyceride (1-16:1, 2-18:1) in the cytoplasm. PI 4,5-P2 phospholipase C (1-16:1, 2-18:1), cytoplasm (No1), encoded by PLC1.
- H2O + 1-phosphatidyl-1D-myo-inositol 4,5-bisphosphate (1-18:0, 2-18:1) + 3.2023e-07 prot_A0A0X8HRL3 => H+ + 1D-myo-inositol 1,4,5-trisphosphate + diglyceride (1-18:0, 2-18:1) in the cytoplasm. PI 4,5-P2 phospholipase C (1-18:0, 2-18:1), cytoplasm (No1), encoded by PLC1.
- H2O + 1-phosphatidyl-1D-myo-inositol 4,5-bisphosphate (1-18:1, 2-18:1) + 3.2023e-07 prot_A0A0X8HRL3 => H+ + 1D-myo-inositol 1,4,5-trisphosphate + diglyceride (1-18:1, 2-18:1) in the cytoplasm. PI 4,5-P2 phospholipase C (1-18:1, 2-18:1), cytoplasm (No1), encoded by PLC1.
- H+ [endoplasmic reticulum membrane] + phosphatidate (1-16:0, 2-16:1) [endoplasmic reticulum membrane] + CTP [endoplasmic reticulum membrane] + 3.1141e-05 prot_A0A0X8HUR8 [cytoplasm] => diphosphate [endoplasmic reticulum membrane] + CDP-diacylglycerol (1-16:0, 2-16:1) [endoplasmic reticulum membrane]. CDP-diacylglycerol synthase (1-16:0, 2-16:1), ER membrane (No1), encoded by CDS1.
- CDP-diacylglycerol (1-16:0, 2-16:1) [endoplasmic reticulum membrane] + myo-inositol [endoplasmic reticulum membrane] + 0.00061275 prot_A0A120K2M1 [cytoplasm] => H+ [endoplasmic reticulum membrane] + CMP [endoplasmic reticulum membrane] + 1-phosphatidyl-1D-myo-inositol (1-16:0, 2-16:1) [endoplasmic reticulum membrane]. PI synthase (1-16:0, 2-16:1), ER membrane (No1), encoded by PIS1.
- diphosphate [endoplasmic reticulum membrane] + CDP-diacylglycerol (1-16:0, 2-16:1) [endoplasmic reticulum membrane] + 3.1141e-05 prot_A0A0X8HUR8 [cytoplasm] => H+ [endoplasmic reticulum membrane] + phosphatidate (1-16:0, 2-16:1) [endoplasmic reticulum membrane] + CTP [endoplasmic reticulum membrane]. CDP-diacylglycerol synthase (1-16:0, 2-16:1), ER membrane (reversible) (No1), encoded by CDS1.
- H+ [endoplasmic reticulum membrane] + phosphatidate (1-16:1, 2-16:1) [endoplasmic reticulum membrane] + CTP [endoplasmic reticulum membrane] + 3.1141e-05 prot_A0A0X8HUR8 [cytoplasm] => diphosphate [endoplasmic reticulum membrane] + CDP-diacylglycerol (1-16:1, 2-16:1) [endoplasmic reticulum membrane]. CDP-diacylglycerol synthase (1-16:1, 2-16:1), ER membrane (No1), encoded by CDS1.
- CDP-diacylglycerol (1-16:1, 2-16:1) [endoplasmic reticulum membrane] + myo-inositol [endoplasmic reticulum membrane] + 0.00061275 prot_A0A120K2M1 [cytoplasm] => H+ [endoplasmic reticulum membrane] + CMP [endoplasmic reticulum membrane] + 1-phosphatidyl-1D-myo-inositol (1-16:1, 2-16:1) [endoplasmic reticulum membrane]. PI synthase (1-16:1, 2-16:1), ER membrane (No1), encoded by PIS1.
- diphosphate [endoplasmic reticulum membrane] + CDP-diacylglycerol (1-16:1, 2-16:1) [endoplasmic reticulum membrane] + 3.1141e-05 prot_A0A0X8HUR8 [cytoplasm] => H+ [endoplasmic reticulum membrane] + phosphatidate (1-16:1, 2-16:1) [endoplasmic reticulum membrane] + CTP [endoplasmic reticulum membrane]. CDP-diacylglycerol synthase (1-16:1, 2-16:1), ER membrane (reversible) (No1), encoded by CDS1.
- H+ [endoplasmic reticulum membrane] + phosphatidate (1-18:0, 2-16:1) [endoplasmic reticulum membrane] + CTP [endoplasmic reticulum membrane] + 3.1141e-05 prot_A0A0X8HUR8 [cytoplasm] => diphosphate [endoplasmic reticulum membrane] + CDP-diacylglycerol (1-18:0, 2-16:1) [endoplasmic reticulum membrane]. CDP-diacylglycerol synthase (1-18:0, 2-16:1), ER membrane (No1), encoded by CDS1.
- CDP-diacylglycerol (1-18:0, 2-16:1) [endoplasmic reticulum membrane] + myo-inositol [endoplasmic reticulum membrane] + 0.00061275 prot_A0A120K2M1 [cytoplasm] => H+ [endoplasmic reticulum membrane] + CMP [endoplasmic reticulum membrane] + 1-phosphatidyl-1D-myo-inositol (1-18:0, 2-16:1) [endoplasmic reticulum membrane]. PI synthase (1-18:0, 2-16:1), ER membrane (No1), encoded by PIS1.
- diphosphate [endoplasmic reticulum membrane] + CDP-diacylglycerol (1-18:0, 2-16:1) [endoplasmic reticulum membrane] + 3.1141e-05 prot_A0A0X8HUR8 [cytoplasm] => H+ [endoplasmic reticulum membrane] + phosphatidate (1-18:0, 2-16:1) [endoplasmic reticulum membrane] + CTP [endoplasmic reticulum membrane]. CDP-diacylglycerol synthase (1-18:0, 2-16:1), ER membrane (reversible) (No1), encoded by CDS1.
- H+ [endoplasmic reticulum membrane] + phosphatidate (1-18:1, 2-16:1) [endoplasmic reticulum membrane] + CTP [endoplasmic reticulum membrane] + 3.1141e-05 prot_A0A0X8HUR8 [cytoplasm] => diphosphate [endoplasmic reticulum membrane] + CDP-diacylglycerol (1-18:1, 2-16:1) [endoplasmic reticulum membrane]. CDP-diacylglycerol synthase (1-18:1, 2-16:1), ER membrane (No1), encoded by CDS1.
- CDP-diacylglycerol (1-18:1, 2-16:1) [endoplasmic reticulum membrane] + myo-inositol [endoplasmic reticulum membrane] + 0.00061275 prot_A0A120K2M1 [cytoplasm] => H+ [endoplasmic reticulum membrane] + CMP [endoplasmic reticulum membrane] + 1-phosphatidyl-1D-myo-inositol (1-18:1, 2-16:1) [endoplasmic reticulum membrane]. PI synthase (1-18:1, 2-16:1), ER membrane (No1), encoded by PIS1.
- diphosphate [endoplasmic reticulum membrane] + CDP-diacylglycerol (1-18:1, 2-16:1) [endoplasmic reticulum membrane] + 3.1141e-05 prot_A0A0X8HUR8 [cytoplasm] => H+ [endoplasmic reticulum membrane] + phosphatidate (1-18:1, 2-16:1) [endoplasmic reticulum membrane] + CTP [endoplasmic reticulum membrane]. CDP-diacylglycerol synthase (1-18:1, 2-16:1), ER membrane (reversible) (No1), encoded by CDS1.
- H+ [endoplasmic reticulum membrane] + phosphatidate (1-16:0, 2-18:1) [endoplasmic reticulum membrane] + CTP [endoplasmic reticulum membrane] + 3.1141e-05 prot_A0A0X8HUR8 [cytoplasm] => diphosphate [endoplasmic reticulum membrane] + CDP-diacylglycerol (1-16:0, 2-18:1) [endoplasmic reticulum membrane]. CDP-diacylglycerol synthase (1-16:0, 2-18:1), ER membrane (No1), encoded by CDS1.
- CDP-diacylglycerol (1-16:0, 2-18:1) [endoplasmic reticulum membrane] + myo-inositol [endoplasmic reticulum membrane] + 0.00061275 prot_A0A120K2M1 [cytoplasm] => H+ [endoplasmic reticulum membrane] + CMP [endoplasmic reticulum membrane] + 1-phosphatidyl-1D-myo-inositol (1-16:0, 2-18:1) [endoplasmic reticulum membrane]. PI synthase (1-16:0, 2-18:1), ER membrane (No1), encoded by PIS1.
- diphosphate [endoplasmic reticulum membrane] + CDP-diacylglycerol (1-16:0, 2-18:1) [endoplasmic reticulum membrane] + 3.1141e-05 prot_A0A0X8HUR8 [cytoplasm] => H+ [endoplasmic reticulum membrane] + phosphatidate (1-16:0, 2-18:1) [endoplasmic reticulum membrane] + CTP [endoplasmic reticulum membrane]. CDP-diacylglycerol synthase (1-16:0, 2-18:1), ER membrane (reversible) (No1), encoded by CDS1.
- H+ [endoplasmic reticulum membrane] + phosphatidate (1-16:1, 2-18:1) [endoplasmic reticulum membrane] + CTP [endoplasmic reticulum membrane] + 3.1141e-05 prot_A0A0X8HUR8 [cytoplasm] => diphosphate [endoplasmic reticulum membrane] + CDP-diacylglycerol (1-16:1, 2-18:1) [endoplasmic reticulum membrane]. CDP-diacylglycerol synthase (1-16:1, 2-18:1), ER membrane (No1), encoded by CDS1.
- CDP-diacylglycerol (1-16:1, 2-18:1) [endoplasmic reticulum membrane] + myo-inositol [endoplasmic reticulum membrane] + 0.00061275 prot_A0A120K2M1 [cytoplasm] => H+ [endoplasmic reticulum membrane] + CMP [endoplasmic reticulum membrane] + 1-phosphatidyl-1D-myo-inositol (1-16:1, 2-18:1) [endoplasmic reticulum membrane]. PI synthase (1-16:1, 2-18:1), ER membrane (No1), encoded by PIS1.
- diphosphate [endoplasmic reticulum membrane] + CDP-diacylglycerol (1-16:1, 2-18:1) [endoplasmic reticulum membrane] + 3.1141e-05 prot_A0A0X8HUR8 [cytoplasm] => H+ [endoplasmic reticulum membrane] + phosphatidate (1-16:1, 2-18:1) [endoplasmic reticulum membrane] + CTP [endoplasmic reticulum membrane]. CDP-diacylglycerol synthase (1-16:1, 2-18:1), ER membrane (reversible) (No1), encoded by CDS1.
- H+ [endoplasmic reticulum membrane] + phosphatidate (1-18:0, 2-18:1) [endoplasmic reticulum membrane] + CTP [endoplasmic reticulum membrane] + 3.1141e-05 prot_A0A0X8HUR8 [cytoplasm] => diphosphate [endoplasmic reticulum membrane] + CDP-diacylglycerol (1-18:0, 2-18:1) [endoplasmic reticulum membrane]. CDP-diacylglycerol synthase (1-18:0, 2-18:1), ER membrane (No1), encoded by CDS1.
- CDP-diacylglycerol (1-18:0, 2-18:1) [endoplasmic reticulum membrane] + myo-inositol [endoplasmic reticulum membrane] + 0.00061275 prot_A0A120K2M1 [cytoplasm] => H+ [endoplasmic reticulum membrane] + CMP [endoplasmic reticulum membrane] + 1-phosphatidyl-1D-myo-inositol (1-18:0, 2-18:1) [endoplasmic reticulum membrane]. PI synthase (1-18:0, 2-18:1), ER membrane (No1), encoded by PIS1.
- diphosphate [endoplasmic reticulum membrane] + CDP-diacylglycerol (1-18:0, 2-18:1) [endoplasmic reticulum membrane] + 3.1141e-05 prot_A0A0X8HUR8 [cytoplasm] => H+ [endoplasmic reticulum membrane] + phosphatidate (1-18:0, 2-18:1) [endoplasmic reticulum membrane] + CTP [endoplasmic reticulum membrane]. CDP-diacylglycerol synthase (1-18:0, 2-18:1), ER membrane (reversible) (No1), encoded by CDS1.
- H+ [endoplasmic reticulum membrane] + phosphatidate (1-18:1, 2-18:1) [endoplasmic reticulum membrane] + CTP [endoplasmic reticulum membrane] + 3.1141e-05 prot_A0A0X8HUR8 [cytoplasm] => diphosphate [endoplasmic reticulum membrane] + CDP-diacylglycerol (1-18:1, 2-18:1) [endoplasmic reticulum membrane]. CDP-diacylglycerol synthase (1-18:1, 2-18:1), ER membrane (No1), encoded by CDS1.
- CDP-diacylglycerol (1-18:1, 2-18:1) [endoplasmic reticulum membrane] + myo-inositol [endoplasmic reticulum membrane] + 0.00061275 prot_A0A120K2M1 [cytoplasm] => H+ [endoplasmic reticulum membrane] + CMP [endoplasmic reticulum membrane] + 1-phosphatidyl-1D-myo-inositol (1-18:1, 2-18:1) [endoplasmic reticulum membrane]. PI synthase (1-18:1, 2-18:1), ER membrane (No1), encoded by PIS1.
- diphosphate [endoplasmic reticulum membrane] + CDP-diacylglycerol (1-18:1, 2-18:1) [endoplasmic reticulum membrane] + 3.1141e-05 prot_A0A0X8HUR8 [cytoplasm] => H+ [endoplasmic reticulum membrane] + phosphatidate (1-18:1, 2-18:1) [endoplasmic reticulum membrane] + CTP [endoplasmic reticulum membrane]. CDP-diacylglycerol synthase (1-18:1, 2-18:1), ER membrane (reversible) (No1), encoded by CDS1.
- phosphatidate (1-16:0, 2-16:1) [mitochondrial membrane] + CTP [mitochondrial membrane] + H+ [mitochondrial membrane] + 3.1141e-05 prot_A0A0X8HUR8 [cytoplasm] => diphosphate [mitochondrial membrane] + CDP-diacylglycerol (1-16:0, 2-16:1) [mitochondrial membrane]. CDP-diacylglycerol synthase (1-16:0, 2-16:1), mitochondrial membrane (No1), encoded by CDS1.
- diphosphate [mitochondrial membrane] + CDP-diacylglycerol (1-16:0, 2-16:1) [mitochondrial membrane] + 3.1141e-05 prot_A0A0X8HUR8 [cytoplasm] => phosphatidate (1-16:0, 2-16:1) [mitochondrial membrane] + CTP [mitochondrial membrane] + H+ [mitochondrial membrane]. CDP-diacylglycerol synthase (1-16:0, 2-16:1), mitochondrial membrane (reversible) (No1), encoded by CDS1.
- CTP [mitochondrial membrane] + H+ [mitochondrial membrane] + phosphatidate (1-16:1, 2-16:1) [mitochondrial membrane] + 3.1141e-05 prot_A0A0X8HUR8 [cytoplasm] => diphosphate [mitochondrial membrane] + CDP-diacylglycerol (1-16:1, 2-16:1) [mitochondrial membrane]. CDP-diacylglycerol synthase (1-16:1, 2-16:1), mitochondrial membrane (No1), encoded by CDS1.
- diphosphate [mitochondrial membrane] + CDP-diacylglycerol (1-16:1, 2-16:1) [mitochondrial membrane] + 3.1141e-05 prot_A0A0X8HUR8 [cytoplasm] => CTP [mitochondrial membrane] + H+ [mitochondrial membrane] + phosphatidate (1-16:1, 2-16:1) [mitochondrial membrane]. CDP-diacylglycerol synthase (1-16:1, 2-16:1), mitochondrial membrane (reversible) (No1), encoded by CDS1.
- CTP [mitochondrial membrane] + H+ [mitochondrial membrane] + phosphatidate (1-18:0, 2-16:1) [mitochondrial membrane] + 3.1141e-05 prot_A0A0X8HUR8 [cytoplasm] => diphosphate [mitochondrial membrane] + CDP-diacylglycerol (1-18:0, 2-16:1) [mitochondrial membrane]. CDP-diacylglycerol synthase (1-18:0, 2-16:1), mitochondrial membrane (No1), encoded by CDS1.
- diphosphate [mitochondrial membrane] + CDP-diacylglycerol (1-18:0, 2-16:1) [mitochondrial membrane] + 3.1141e-05 prot_A0A0X8HUR8 [cytoplasm] => CTP [mitochondrial membrane] + H+ [mitochondrial membrane] + phosphatidate (1-18:0, 2-16:1) [mitochondrial membrane]. CDP-diacylglycerol synthase (1-18:0, 2-16:1), mitochondrial membrane (reversible) (No1), encoded by CDS1.
- CTP [mitochondrial membrane] + H+ [mitochondrial membrane] + phosphatidate (1-18:1, 2-16:1) [mitochondrial membrane] + 3.1141e-05 prot_A0A0X8HUR8 [cytoplasm] => diphosphate [mitochondrial membrane] + CDP-diacylglycerol (1-18:1, 2-16:1) [mitochondrial membrane]. CDP-diacylglycerol synthase (1-18:1, 2-16:1), mitochondrial membrane (No1), encoded by CDS1.
- diphosphate [mitochondrial membrane] + CDP-diacylglycerol (1-18:1, 2-16:1) [mitochondrial membrane] + 3.1141e-05 prot_A0A0X8HUR8 [cytoplasm] => CTP [mitochondrial membrane] + H+ [mitochondrial membrane] + phosphatidate (1-18:1, 2-16:1) [mitochondrial membrane]. CDP-diacylglycerol synthase (1-18:1, 2-16:1), mitochondrial membrane (reversible) (No1), encoded by CDS1.
- CTP [mitochondrial membrane] + H+ [mitochondrial membrane] + phosphatidate (1-16:0, 2-18:1) [mitochondrial membrane] + 3.1141e-05 prot_A0A0X8HUR8 [cytoplasm] => diphosphate [mitochondrial membrane] + CDP-diacylglycerol (1-16:0, 2-18:1) [mitochondrial membrane]. CDP-diacylglycerol synthase (1-16:0, 2-18:1), mitochondrial membrane (No1), encoded by CDS1.
- diphosphate [mitochondrial membrane] + CDP-diacylglycerol (1-16:0, 2-18:1) [mitochondrial membrane] + 3.1141e-05 prot_A0A0X8HUR8 [cytoplasm] => CTP [mitochondrial membrane] + H+ [mitochondrial membrane] + phosphatidate (1-16:0, 2-18:1) [mitochondrial membrane]. CDP-diacylglycerol synthase (1-16:0, 2-18:1), mitochondrial membrane (reversible) (No1), encoded by CDS1.
- CTP [mitochondrial membrane] + H+ [mitochondrial membrane] + phosphatidate (1-16:1, 2-18:1) [mitochondrial membrane] + 3.1141e-05 prot_A0A0X8HUR8 [cytoplasm] => diphosphate [mitochondrial membrane] + CDP-diacylglycerol (1-16:1, 2-18:1) [mitochondrial membrane]. CDP-diacylglycerol synthase (1-16:1, 2-18:1), mitochondrial membrane (No1), encoded by CDS1.
- diphosphate [mitochondrial membrane] + CDP-diacylglycerol (1-16:1, 2-18:1) [mitochondrial membrane] + 3.1141e-05 prot_A0A0X8HUR8 [cytoplasm] => CTP [mitochondrial membrane] + H+ [mitochondrial membrane] + phosphatidate (1-16:1, 2-18:1) [mitochondrial membrane]. CDP-diacylglycerol synthase (1-16:1, 2-18:1), mitochondrial membrane (reversible) (No1), encoded by CDS1.

Subsystem: Phosphatidylinositol signaling system